Organism: Martelella endophytica. Proteins placed by automatic annotation (unreviewed entries).

Other members. Genes: TM49_01945 (A0A0D5LL73), TM49_05060 (A0A0D5LPF0)

Pathway: osmoregulated periplasmic glucan (OPG) biosynthesis (glycan metabolism) in Martelella endophytica.
